Organism: Schizosaccharomyces pombe

Inferred computationally, by protein orthology, from the curated human pathway; names of forms and residue numbers follow that pathway's proteins.

Steps (the source gives no order):

Reaction 1: Spermine => N-acetylated spermine
Reaction: SPN + Ac-CoA => H+ + NASPN + CoA-SH
Takes place in: cytosol
Catalysed by: ats1, diamine N-acetyltransferase activity (EC 2.3.1.57)
Where:
  SPN = spermine(4+)
  Ac-CoA = acetyl-CoA(4-)
  NASPN = N(1)-acetylsperminium(3+)
  CoA-SH = coenzyme A(4-)
References, PMID: 15784477, 1985966, 17516632

Reaction 2: Spermidine => N-acetylated spermidine
Reaction: Ac-CoA + SPM => H+ + NASPM + CoA-SH
Takes place in: cytosol
Catalysed by: ats1, diamine N-acetyltransferase activity (EC 2.3.1.57)
Where:
  SPM = spermidine(3+)
  NASPM = N(1)-acetylspermidinium(2+)
References, PMID: 8360194, 1985966
Follows, from another pathway: Putrescine + dc-Adenosyl methionine => Spermidine + 5'-methylthioadenosine

Members (1): ats1

Pathway: Interconversion of polyamines
Reactome R-SPO-351200; GO: polyamine biosynthetic process (GO:0006596)

Parent pathway: Metabolism of polyamines

References, PMID: 12686127, 15784477, 11564948, 15221502